Siroheme biosynthesis in Thermanaerosceptrum fracticalcis

Class: Porphyrin-containing compound metabolism. Proteins placed by automatic annotation (unreviewed entries).

Sub-pathway: sirohydrochlorin from precorrin-2
Step 1 of 1: precorrin-2 dehydrogenase (EC 1.3.1.76). Genes: BR63_05935 (A0A7G6E1D8)
  precorrin-2 + NAD(+) = sirohydrochlorin + NADH + 2 H(+) [RHEA:15613]
